Organism: Dioscorea dumetorum
Source: MapMan bin assignment (PLAZA 5.0)

Genes assigned to this bin (1):
- DDU689G0158

MapMan bin: Coenzyme metabolism > iron-sulfur cluster assembly machinery > plastidial SUF system > assembly phase > SUF-BCD scaffold complex > component SUF-D
Identifier: 7.11.1.1.1.3
Parent bin: Coenzyme metabolism > iron-sulfur cluster assembly machinery > plastidial SUF system > assembly phase > SUF-BCD scaffold complex
